243061.5 (emmamglass/ProbioticsAndWomensHealth): Biosynthesis of unsaturated fatty acids
Organism: Mycobacterium sherrisii
5 reactions and 50 genes.
The model file names no subsystems; reactions are grouped by the subsystem or pathway that their identifiers have in BiGG, VMH, KEGG or MetaCyc, so a group may be only a fragment of its pathway.
Identifiers like mmm:W7S_03710 are KEGG genes, often of other species, which seem to stand in for this genome's matching genes.

- 3-Oxostearoyl-CoA + NADPH + H+ <-> 3-Hydroxystearoyl-CoA + NADP in the cytosol. rxn07573 (EC 1.1.1.-), encoded by mmm:W7S_03710 or bfz:BAU07_12870 or mphl:MPHLCCUG_05056 or mpa:MAP_0603 or bja:bll1230 or mkn:MKAN_15770 or mfj:MFLOJ_33560 or pus:CKA81_10385 or sro:Sros_4155 or drc:G0Q07_19920 or dwd:DSCW_59060 or mit:OCO_05110 or dwd:DSCW_59070 or hym:N008_14045 or mmal:CKJ54_06915 or sst:SSUST3_1638 or lfu:HR49_15145 or mav:MAV_1587 or mmar:MODMU_1763 or cthm:CFE_0983 or mmal:CKJ54_09310 or amd:AMED_4941 or coh:EAV92_18550 or afs:AFR_07940 or magx:XM1_0973 or ndk:I601_0570 or azt:TSH58p_25785 or aba:Acid345_0265 or mno:Mnod_3437 or rer:RER_50700 or mmal:CKJ54_08635 or sacg:FDZ84_06455 or msp:Mspyr1_14950 or mfj:MFLOJ_07270 or rer:RER_51740 or mxe:MYXE_06930 or amn:RAM_07280 or mmal:CKJ54_19130 or cohn:KCTCHS21_61360 or pleo:OHA_1_00426 or pmar:B0X71_17280 or psee:FRP1_08105 or ami:Amir_4113 or psee:FRP1_00050 or sma:SAVERM_7259 or cub:BJK06_15000 or mav:MAV_4916.
- (6Z,9Z,12Z,15Z,18Z,21Z)-3-Hydroxytetracosahexa-6,9,12,15,18,21- enoyl-CoA <-> H2O + (2E,6Z,9Z,12Z,15Z,18Z,21Z)-Tetracosahepta-2,6,9,12,15,18,21-enoyl- CoA in the cytosol. rxn07725 (EC 4.2.1.-), encoded by mshg:MSG_04212.
- (2E,6Z,9Z,12Z,15Z,18Z,21Z)-Tetracosahepta-2,6,9,12,15,18,21-enoyl- CoA + FADH2 -> (6Z,9Z,12Z,15Z,18Z,21Z)-Tetracosahexaenoyl-CoA + FAD in the cytosol. rxn07724 (EC 1.3.3.6), encoded by mfj:MFLOJ_54100 or cdo:CDOO_09020.
- (6Z,9Z,12Z,15Z,18Z)-3-Hydroxytetracosapenta-6,9,12,15,18-enoyl-CoA <-> H2O + (2E,6Z,9Z,12Z,15Z,18Z)-Tetracosahexa-2,6,9,12,15,18-enoyl-CoA in the cytosol. rxn07741 (EC 4.2.1.-), encoded by mshg:MSG_04212.
- (2E,6Z,9Z,12Z,15Z,18Z)-Tetracosahexa-2,6,9,12,15,18-enoyl-CoA + FADH2 -> (6Z,9Z,12Z,15Z,18Z)-Tetracosapentaenoyl-CoA + FAD in the cytosol. rxn07740 (EC 1.3.3.6), encoded by mfj:MFLOJ_54100 or cdo:CDOO_09020.